Organism: Salvia bowleyana
Source: MapMan bin assignment (PLAZA 5.0)

Genes assigned to this bin (1):
- SalBow8G3982

MapMan bin: Secondary metabolism > terpenoids > mevalonate pathway > phosphomevalonate kinase
Identifier: 9.1.1.5
Parent bin: Secondary metabolism > terpenoids > mevalonate pathway
